# Hormone signaling - Andrographis paniculata
KEGG pathway apan04081
Organism: Andrographis paniculata (Eukaryotes > Plants > Eudicots > Acanthus family)
The steps and any description are KEGG's general ones. This genome's genes are matched to them by orthology.
Class: Environmental Information Processing > Signaling molecules and interaction

Genes
  127262692: guanine nucleotide-binding protein subunit beta [K04536]
  127251602: solute carrier family 40 member 1-like isoform X1 [K14685]
  127251603: solute carrier family 40 member 2-like isoform X1 [K14685]
  127248535: heptahelical transmembrane protein ADIPOR3-like isoform X1 [K07297]
  127252063: heptahelical transmembrane protein 2 [K07297]
  127258613: heptahelical transmembrane protein 4-like [K07297]
  127259560: heptahelical transmembrane protein 1 [K07297]
